A KEGG organism pathway
Organism: Algoriphagus sanaruensis (Prokaryotes > Bacteria > Bacteroidota > Algoriphagus)
Genes are placed on KEGG's reference pathway by orthology. The organism may not use every step.

[Genes]
  AO498_11900: RNA polymerase subunit sigma [K03086]
  AO498_15995: RNA polymerase sigma-54 factor [K03092]

Name of this pathway: Flagellar assembly - Algoriphagus sanaruensis
KEGG pathway alm02040
Class: Cellular Processes > Cell motility
